Histidine metabolism in Salinicoccus alkaliphilus DSM 16010
Subsystem of EMBL GEMs Salinicoccus alkaliphilus DSM 16010, a genome-scale metabolic model of Salinicoccus alkaliphilus DSM 16010. It holds 15 reactions and 15 genes.
The model file names no subsystems; reactions are grouped by the subsystem or pathway that their identifiers have in BiGG, VMH, KEGG or MetaCyc, so a group may be only a fragment of its pathway.

1. Allantoate amidinohydrolase  reversible, EC 3.5.3.4
   Allantoate + H2O ⇌ (-)-Ureidoglycolate + Urea  (cytosol)
   Genes: WP_072709955.1

2. Phosphoribosylpyrophosphate synthetase, EC 2.7.6.1
   ATP + Alpha-D-Ribose 5-phosphate ⇌ AMP + H+ + 5-Phospho-alpha-D-ribose 1-diphosphate  (cytosol)
   Genes: WP_072710849.1

3. ATP phosphoribosyltransferase, EC 2.4.2.17
   ATP + 5-Phospho-alpha-D-ribose 1-diphosphate → Diphosphate + 1-(5-Phosphoribosyl)-ATP  (cytosol)
   Genes: WP_072709050.1

4. Phosphoribosyl-ATP pyrophosphatase, EC 3.6.1.31
   H2O + 1-(5-Phosphoribosyl)-ATP → H+ + Diphosphate + 1-(5-Phosphoribosyl)-AMP  (cytosol)
   Genes: WP_072709062.1

5. Phosphoribosyl-AMP cyclohydrolase, EC 3.5.4.19
   H2O + 1-(5-Phosphoribosyl)-AMP → 1-(5-Phosphoribosyl)-5-[(5-phosphoribosylamino)methylideneamino]imidazole-4-carboxamide  (cytosol)
   Genes: WP_072709062.1

6. 1-(5-phosphoribosyl)-5-[(5-phosphoribosylamino)methylideneamino)imidazole-4-carboxamide isomerase, EC 5.3.1.16
   1-(5-Phosphoribosyl)-5-[(5-phosphoribosylamino)methylideneamino]imidazole-4-carboxamide ⇌ 5-[(5-phospho-1-deoxyribulos-1-ylamino)methylideneamino]-1-(5-phosphoribosyl)imidazole-4-carboxamide  (cytosol)
   Genes: WP_072709060.1

7. Imidazole-glycerol-3-phosphate synthase, EC 4.1.3.-
   L-Glutamine + 5-[(5-phospho-1-deoxyribulos-1-ylamino)methylideneamino]-1-(5-phosphoribosyl)imidazole-4-carboxamide → 5-Amino-1-(5-Phospho-D-ribosyl)imidazole-4-carboxamide + D-erythro-1-(Imidazol-4-yl)glycerol 3-phosphate + L-Glutamate + H+  (cytosol)
   Genes: WP_072709058.1 and WP_072709061.1

8. Imidazoleglycerol-phosphate dehydratase, EC 4.2.1.19
   D-erythro-1-(Imidazol-4-yl)glycerol 3-phosphate → H2O + 3-(Imidazol-4-yl)-2-oxopropyl phosphate  (cytosol)
   Genes: WP_072709056.1

9. Histidinol-phosphate transaminase, EC 2.6.1.9
   L-Glutamate + 3-(Imidazol-4-yl)-2-oxopropyl phosphate → 2-Oxoglutarate + L-Histidinol phosphate  (cytosol)
   Genes: WP_072709054.1

10. Histidinol-phosphatase, EC 3.1.3.15
   H2O + L-Histidinol phosphate → L-Histidinol + Phosphate  (cytosol)

11. Histidinol dehydrogenase, EC 1.1.1.23
   H2O + L-Histidinol + 2 Nicotinamide adenine dinucleotide → 3 H+ + L-Histidine + 2 Nicotinamide adenine dinucleotide - reduced  (cytosol)
   Genes: WP_072709052.1

12. Histidase r, EC 4.3.1.3
   L-Histidine → Ammonium + Urocanate  (cytosol)
   Genes: WP_072710101.1

13. Urocanase, EC 4.2.1.49
   H2O + Urocanate → 4-Imidazolone-5-propanoate  (cytosol)
   Genes: WP_072710102.1

14. Imidazolonepropionase, EC 3.5.2.7
   H2O + 4-Imidazolone-5-propanoate → H+ + N-Formimidoyl-L-glutamate  (cytosol)
   Genes: WP_072710103.1 or WP_072710732.1

15. Formimidoylglutamase, EC 3.5.3.8
   H+ + H2O + N-Formimidoyl-L-glutamate → L-Glutamate + Formamide  (cytosol)
   Genes: WP_072708574.1